A KEGG organism pathway
Organism: Thermococcus paralvinellae (Prokaryotes > Archaea > Methanobacteriota > Thermococcus)
Genes are placed on KEGG's reference pathway by orthology. The organism may not use every step.

## Genes
TES1_0215: preprotein translocase subunit SecY [K03076]
TES1_1706: Protein-export membrane protein SecD [K03072]
TES1_1707: Protein-export membrane protein SecF [K03074]
TES1_0342: signal recognition particle protein Srp54 [K03106; EC 3.6.5.4]
TES1_0589: signal recognition particle GTPase [K03110]
TES1_0281: preprotein translocase subunit SecE [K07342]
TES1_1516: Hypothetical protein [K03105]
TES1_0361: arsenical pump-driving ATPase [K01551; EC 7.3.2.7, 7.3.-.-]
TES1_1774: signal peptidase I [K13280; EC 3.4.21.89]
TES1_1941: Signal peptidase [K13280; EC 3.4.21.89]

This pathway is Protein export - Thermococcus paralvinellae.
KEGG pathway ths03060
Class: Genetic Information Processing > Folding, sorting and degradation

The protein export is the active transport of proteins from the cytoplasm to the exterior of the cell, or to the periplasmic compartment in Gram-negative bacteria. The sec dependent pathway is the general protein export system that transports newly synthesized proteins into or across the cell membrane. The translocation channel is formed from a conserved trimeric membrane protein complex, called the Sec61/SecY complex. The twin-arginine translocation (Tat) pathway is another protein transport system that transports folded proteins in bacteria, archaea, and chloroplasts. Many Tat systems comprise three functionally different membrane proteins, TatA, TatB, and TatC, but TatA and TatE seem to have overlapping functions, with TatA having by far the more important role.
